RNA processing > pre-mRNA splicing > U2-type-intron-specific major spliceosome > U1 small nuclear ribonucleoprotein particle (snRNP) > accessory protein activities > pre-mRNA-processing protein (PRP40C)
Trifolium pratense, MapMan bin assignment (PLAZA 5.0)

Identifier: 16.2.1.1.5.5
Parent bin: RNA processing > pre-mRNA splicing > U2-type-intron-specific major spliceosome > U1 small nuclear ribonucleoprotein particle (snRNP) > accessory protein activities

Genes assigned to this bin (1):
- TPR.G21563
